IMP biosynthesis via de novo pathway in Acinetobacter larvae

Class: Purine metabolism. Proteins placed by automatic annotation (unreviewed entries).

Sub-pathway: IMP from 5-formamido-1-(5-phospho-D-ribosyl)imidazole-4-carboxamide
Step 1 of 1: IMP cyclohydrolase (EC 3.5.4.10); phosphoribosylaminoimidazolecarboxamide formyltransferase (EC 2.1.2.3). Genes: purH (BFG52_06240, A0A1B2LYG5)
  IMP + H2O = 5-formamido-1-(5-phospho-D-ribosyl)imidazole-4-carboxamide [RHEA:18445]
  (6R)-10-formyltetrahydrofolate + 5-amino-1-(5-phospho-beta-D-ribosyl)imidazole-4-carboxamide = 5-formamido-1-(5-phospho-D-ribosyl)imidazole-4-carboxamide + (6S)-5,6,7,8-tetrahydrofolate [RHEA:22192]

Sub-pathway: N(1)-(5-phospho-D-ribosyl)glycinamide from 5-phospho-alpha-D-ribose 1-diphosphate
Step 1 of 2: amidophosphoribosyltransferase (EC 2.4.2.14). Genes: purF (BFG52_06745, A0A1B2LYW1)
  5-phospho-beta-D-ribosylamine + L-glutamate + diphosphate = 5-phospho-alpha-D-ribose 1-diphosphate + L-glutamine + H2O [RHEA:14905]
Step 2 of 2: phosphoribosylamine--glycine ligase (EC 6.3.4.13). Genes: purD (BFG52_06235, A0A1B2LYH9)
  5-phospho-beta-D-ribosylamine + glycine + ATP = N(1)-(5-phospho-beta-D-ribosyl)glycinamide + ADP + phosphate + H(+) [RHEA:17453]

Sub-pathway: N(2)-formyl-N(1)-(5-phospho-D-ribosyl)glycinamide from N(1)-(5-phospho-D-ribosyl)glycinamide (10-formyl THF route)
Step 1 of 1: phosphoribosylglycinamide formyltransferase 1 (EC 2.1.2.2). Genes: purN (BFG52_05430, A0A1B2LY90)
  N(1)-(5-phospho-beta-D-ribosyl)glycinamide + (6R)-10-formyltetrahydrofolate = N(2)-formyl-N(1)-(5-phospho-beta-D-ribosyl)glycinamide + (6S)-5,6,7,8-tetrahydrofolate + H(+) [RHEA:15053]

Sub-pathway: N(2)-formyl-N(1)-(5-phospho-D-ribosyl)glycinamide from N(1)-(5-phospho-D-ribosyl)glycinamide (formate route)
Step 1 of 1: phosphoribosylglycinamide formyltransferase 2 (EC 6.3.1.21). Genes: purT (BFG52_08835, A0A1B2LZR6)
  N(1)-(5-phospho-beta-D-ribosyl)glycinamide + formate + ATP = N(2)-formyl-N(1)-(5-phospho-beta-D-ribosyl)glycinamide + ADP + phosphate + H(+) [RHEA:24829]

Sub-pathway: 5-amino-1-(5-phospho-D-ribosyl)imidazole from N(2)-formyl-N(1)-(5-phospho-D-ribosyl)glycinamide
Step 1 of 2: phosphoribosylformylglycinamidine synthase (EC 6.3.5.3). Genes: purL (BFG52_04385, A0A1B2LXQ3)
  N(2)-formyl-N(1)-(5-phospho-beta-D-ribosyl)glycinamide + L-glutamine + ATP + H2O = 2-formamido-N(1)-(5-O-phospho-beta-D-ribosyl)acetamidine + L-glutamate + ADP + phosphate + H(+) [RHEA:17129]
Step 2 of 2: phosphoribosylformylglycinamidine cyclo-ligase (EC 6.3.3.1). Genes: purM (BFG52_05435, A0A1B2LY33)
  2-formamido-N(1)-(5-O-phospho-beta-D-ribosyl)acetamidine + ATP = 5-amino-1-(5-phospho-beta-D-ribosyl)imidazole + ADP + phosphate + H(+) [RHEA:23032]

Sub-pathway: 5-amino-1-(5-phospho-D-ribosyl)imidazole-4-carboxylate from 5-amino-1-(5-phospho-D-ribosyl)imidazole (N5-CAIR route)
Step 1 of 2: 5-(carboxyamino)imidazole ribonucleotide synthase (EC 6.3.4.18). Genes: purK (BFG52_15865, A0A1B2M3C4)
  5-amino-1-(5-phospho-beta-D-ribosyl)imidazole + hydrogencarbonate + ATP = 5-carboxyamino-1-(5-phospho-D-ribosyl)imidazole + ADP + phosphate + 2 H(+) [RHEA:19317]
Step 2 of 2: 5-(carboxyamino)imidazole ribonucleotide mutase (EC 5.4.99.18). Genes: purE (BFG52_15870, A0A1B2M3A0)
  5-carboxyamino-1-(5-phospho-D-ribosyl)imidazole + H(+) = 5-amino-1-(5-phospho-D-ribosyl)imidazole-4-carboxylate [RHEA:13193]

Sub-pathway: 5-amino-1-(5-phospho-D-ribosyl)imidazole-4-carboxamide from 5-amino-1-(5-phospho-D-ribosyl)imidazole-4-carboxylate
Step 1 of 2: phosphoribosylaminoimidazolesuccinocarboxamide synthase (EC 6.3.2.6). Genes: purC (BFG52_15825, A0A1B2M3B1)
  5-amino-1-(5-phospho-D-ribosyl)imidazole-4-carboxylate + L-aspartate + ATP = (2S)-2-[5-amino-1-(5-phospho-beta-D-ribosyl)imidazole-4-carboxamido]succinate + ADP + phosphate + 2 H(+) [RHEA:22628]
Step 2 of 2: adenylosuccinate lyase (EC 4.3.2.2). Genes: BFG52_11890 (A0A1B2M1B1)
  N(6)-(1,2-dicarboxyethyl)-AMP = fumarate + AMP [RHEA:16853]
  (2S)-2-[5-amino-1-(5-phospho-beta-D-ribosyl)imidazole-4-carboxamido]succinate = 5-amino-1-(5-phospho-beta-D-ribosyl)imidazole-4-carboxamide + fumarate [RHEA:23920]

Sub-pathway: formate from 10-formyl-5,6,7,8-tetrahydrofolate
Step 1 of 1: formyltetrahydrofolate deformylase (EC 3.5.1.10). Genes: purU (BFG52_14415, A0A1B2M2J7)
  (6R)-10-formyltetrahydrofolate + H2O = (6S)-5,6,7,8-tetrahydrofolate + formate + H(+) [RHEA:19833]
